TRNA-queuosine biosynthesis in Pseudoalteromonas phenolica

Class: tRNA modification. Proteins placed by automatic annotation (unreviewed entries).

Member: preQ1 synthase (EC 1.7.1.13). Genes: queF (PP2015_2336, A0A0S2K359)
  7-aminomethyl-7-carbaguanine + 2 NADP(+) = 7-cyano-7-carbaguanine + 2 NADPH + 3 H(+) [RHEA:13409]
Member: tRNA-guanosine(34) preQ1 transglycosylase (EC 2.4.2.29). Genes: tgt (PP2015_496, A0A0S2JXZ5)
  7-aminomethyl-7-carbaguanine + guanosine(34) in tRNA = 7-aminomethyl-7-carbaguanosine(34) in tRNA + guanine [RHEA:24104]
Member: S-adenosylmethionine:tRNA ribosyltransferase-isomerase (EC 2.4.99.17). Genes: queA (PP2015_495, A0A0S2JYA4)
  7-aminomethyl-7-carbaguanosine(34) in tRNA + S-adenosyl-L-methionine = epoxyqueuosine(34) in tRNA + adenine + L-methionine + 2 H(+) [RHEA:32155]
Member: epoxyqueuosine reductase (EC 1.17.99.6). Genes: queG (PP2015_2835, A0A0S2K5A9)
  epoxyqueuosine(34) in tRNA + AH2 = queuosine(34) in tRNA + A + H2O [RHEA:32159]
